Organism: Micromonas commoda
Source: MapMan bin assignment (PLAZA 5.0)

Component COG1 (1):
MCO16G457

Component COG2 (1):
MCO07G105

Component COG3 (1):
MCO01G230

Component COG5 (1):
MCO08G047

Component COG6 (1):
MCO03G158

Component COG7 (1):
MCO15G367

Component COG8 (1):
MCO04G241

MapMan bin: Vesicle trafficking > Golgi-ER retrograde trafficking > vesicle tethering > COG tethering complex
Identifier: 22.2.3.1
Parent bin: Vesicle trafficking > Golgi-ER retrograde trafficking > vesicle tethering
Child terms with annotated genes: Vesicle trafficking > Golgi-ER retrograde trafficking > vesicle tethering > COG tethering complex > component COG1 (1); Vesicle trafficking > Golgi-ER retrograde trafficking > vesicle tethering > COG tethering complex > component COG2 (1); Vesicle trafficking > Golgi-ER retrograde trafficking > vesicle tethering > COG tethering complex > component COG3 (1); Vesicle trafficking > Golgi-ER retrograde trafficking > vesicle tethering > COG tethering complex > component COG5 (1); Vesicle trafficking > Golgi-ER retrograde trafficking > vesicle tethering > COG tethering complex > component COG6 (1); Vesicle trafficking > Golgi-ER retrograde trafficking > vesicle tethering > COG tethering complex > component COG7 (1); Vesicle trafficking > Golgi-ER retrograde trafficking > vesicle tethering > COG tethering complex > component COG8 (1)
